MapMan bin: Solute transport > channels > chloride anion channel (VCCN)
Species: Tarenaya hassleriana
Database: MapMan bin assignment (PLAZA 5.0)
Identifier: 24.3.8
Parent bin: Solute transport > channels

Genes assigned to this bin (1):
- THA.LOC104817290
